Pathway: beta-Alanine metabolism - Gallionella capsiferriformans
KEGG pathway gca00410
Organism: Gallionella capsiferriformans (Prokaryotes > Bacteria > Betaproteobacteria > Gallionella)
Derived from the reference map by orthology, which does not show that the pathway is active here.
Class: Metabolism > Metabolism of other amino acids

Reactions:
- beta-Alanine => Pantothenate. ATP + (R)-Pantoate + beta-Alanine <=> AMP + Diphosphate + Pantothenate (R02473, EC 6.3.2.1). Catalysed by pantoate--beta-alanine ligase: Galf_2148.
- L-Aspartate => beta-Alanine. L-Aspartate <=> beta-Alanine + CO2 (R00489, EC 4.1.1.11). Catalysed by aspartate 1-decarboxylase: Galf_2147.
